ABC transporters - Pectobacterium versatile
KEGG pathway pvz02010
Organism: Pectobacterium versatile (Prokaryotes > Bacteria > Enterobacteria > Pectobacterium)
Derived from the reference map by orthology, which does not show that the pathway is active here.
Class: Environmental Information Processing > Membrane transport

The ATP-binding cassette (ABC) transporters form one of the largest known protein families, and are widespread in bacteria, archaea, and eukaryotes. They couple ATP hydrolysis to active transport of a wide variety of substrates such as ions, sugars, lipids, sterols, peptides, proteins, and drugs. The structure of a prokaryotic ABC transporter usually consists of three components; typically two integral membrane proteins each having six transmembrane segments, two peripheral proteins that bind and hydrolyze ATP, and a periplasmic (or lipoprotein) substrate-binding protein. Many of the genes for the three components form operons as in fact observed in many bacterial and archaeal genomes. On the other hand, in a typical eukaryotic ABC transporter, the membrane spanning protein and the ATP-binding protein are fused, forming a multi-domain protein with the membrane-spanning domain (MSD) and the nucleotide-binding domain (NBD).

Interactions and regulation (reference wiring, genes placed by orthology):
Sulfate/Thiosulfate is linked to the complex of cysA + cysW/cysW_2 + cysT/cysU + cysP (relation type not given).
Orthophosphate is linked to the complex of pstB_2/pstB + pstA_2/pstA + pstC_2/pstC + pstS2/pstS (relation type not given).
Nitrate/Nitrite/Cyanate is linked to the complex of nasD + nasE + nasF (relation type not given).
L-Lysine/L-Arginine/L-Ornithine is linked to the complex of OA04_08180 [argT] + hisQ + hisM + hisP (relation type not given).
L-Glutamine is linked to the complex of glnQ + glnP + glnH (relation type not given).
Orthophosphoric monoester is linked to the complex of phnC + phnE/phnE2 + phnD (relation type not given).
L-Histidine is linked to the complex of hisP + hisQ + hisM + hisJ (relation type not given).
Taurine is linked to the complex of tauC + tauA (relation type not given).
Alkanesulfonate is linked to the complex of atsC group (atsC, tauB, astC, ssuB, OA04_28830 [ssuB]) + atsB group (atsB, astB, ssuC, OA04_28840 [ssuC]) + atsR group (atsR, astR, ssuA, OA04_28820 [ssuA], OA04_38100 [ssuA]) (relation type not given).
L-Arginine is linked to the complex of artP + artQ + artM + artI + artJ (relation type not given).
L-Glutamate/L-Aspartate is linked to the complex of gltL + gltJ + gltK + gltI (relation type not given).
Octopine/Nopaline is linked to the complex of occP + occQ + occM + occJ (relation type not given).
Spermidine/Putrescine is linked to the complex of potA + potB + potC + potD (relation type not given).
Thiamine is linked to the complex of thiQ + thiP + tbpA (relation type not given).
Fe3+ is linked to the complex of fbpC group (fbpC, afuC, sfuC, OA04_14230 [afuC], OA04_34190 [afuC]) + fbpB group (fbpB, afuB, sfuB, OA04_14210 [afuB], OA04_34200 [afuB]) + fbpA group (fbpA, afuA, sfuA, OA04_14220 [afuA]) (relation type not given).
Molybdate is linked to the complex of modF + modC + modB + modA/OA04_30940 [modA] (relation type not given).
L-Cystine is linked to the complex of OA04_02810 [tcyB] + OA04_02820 [tcyA] (relation type not given).
L-Amino acid is linked to the complex of aapP/OA04_42560 [aapP] + aapM/OA04_42550 [aapM] + aapQ/OA04_42540 [aapQ] + aapJ/OA04_42530 [aapJ] (relation type not given).
Lipoprotein is linked to the complex of lolD + lolC/lolE (relation type not given).
Putrescine is linked to the complex of potI + potG + potF + potH (relation type not given).
S-Methyl-L-cysteine is linked to the complex of OA04_42580 [yxeO] + OA04_42590 [yxeN] + OA04_42600 [yxeM] (relation type not given).
Lipopolysaccharide is linked to the complex of lptB + lptG + lptF (relation type not given).
Heme is linked to the complex of ccmA + ccmB + ccmC (relation type not given).
Maltose/Maltodextrin is linked to ganK/rhiK (relation type not given).
Betaine/Choline/L-Proline is linked to the complex of proV/OA04_25030 [proV] + proW/OA04_25040 [proW] + proX/OA04_25000 [proX] (relation type not given).
Galactose oligosaccharide/Cyclomaltodextrin/Maltodextrin is linked to the complex of ganK/rhiK + ganG + ganF + ganE (relation type not given).
L-Valine/L-Leucine/L-Isoleucine is linked to the complex of livF + livG + livM + livH + livK (relation type not given).
Lactose/L-Arabinose is linked to the complex of OA04_08550 [lacK] + OA04_08540 [lacG] + OA04_08530 [lacF] + OA04_08520 [lacE] (relation type not given).
Mannitol/D-Sorbitol is linked to ganK/rhiK (relation type not given).
D-Methionine is linked to the complex of metN_2 group (metN_2, metN, OA04_20440 [metN], OA04_25990 [metN]) + metI_2 group (metI_2, metI, OA04_20450 [metI], OA04_25980 [metI]) + metQ_2 group (metQ_2, metQ_1, OA04_20470 [metQ], OA04_26000 [metQ], OA04_29060 [metQ]) (relation type not given).
Urea is linked to the complex of urtE + urtD + urtC + urtB + urtA (relation type not given).
Pectate/D-Galacturonate is linked to the complex of togA + togN + togM + togB/OA04_21720 [togB]/OA04_36390 [togB] (relation type not given).
Digalacturonate is linked to the complex of rhiF + rhiG + rhiL (relation type not given).
Oligopeptide is linked to the complex of oppF + oppD + oppC + oppB + mppA group (mppA, oppA1, oppA2, OA04_18870 [oppA]) (relation type not given).
Dipeptide/Heme/5-Aminolevulinate is linked to the complex of dppF + dppD + dppC + dppB + dppA/OA04_27260 [dppA] (relation type not given).
alpha,alpha-Trehalose/Maltose is linked to ganK/rhiK (relation type not given).
Glutathione is linked to the complex of gsiA/OA04_01570 [gsiA] + gsiD/OA04_01540 [gsiD] + gsiC/OA04_01550 [gsiC] + gsiB/OA04_01560 [gsiB] (relation type not given).
Fe(III)dicitrate is linked to the complex of fecB + fecC + fecE + fecD (relation type not given).
Phospholipid is linked to the complex of mlaF + mlaE + mlaC + mlaD + mlaB (relation type not given).
Vitamin B12 is linked to the complex of btuD + btuC + btuF (relation type not given).
Fe(III)hydroxamate is linked to the complex of fhuD + fhuB + fhuC (relation type not given).
Zinc cation is linked to the complex of znuC + znuB + znuA (relation type not given).
Fe2+/Manganese is linked to the complex of yfeB + yfeD + yfeC + yfeA (relation type not given).
L-Arabinose is linked to the complex of araG + araH + araF (relation type not given).
D-Xylose is linked to the complex of xylG + xylH + xylF (relation type not given).
AI-2/D-Ribose/D-Xylose is linked to the complex of rbsA/OA04_29730 [rbsA] + rbsC/OA04_29710 [rbsC]/OA04_29720 [rbsC] + rbsB/OA04_29740 [rbsB] (relation type not given).
D-Galactofuranose is linked to the complex of ytfQ + ytfR + yjfF/ytfT (relation type not given).
Erythritol is linked to the complex of OA04_18920 [eryE] + OA04_18930 [eryF] + OA04_18900 [eryG] (relation type not given).
sn-Glycerol 3-phosphate is linked to the complex of ugpC/OA04_07300 [ugpC] + ugpE/OA04_07280 [ugpE] + ugpA/OA04_07270 [ugpA] + ugpB2/ugpB/OA04_07310 [ugpB] (relation type not given).
myo-Inositol is linked to the complex of OA04_15370 [iatA] + OA04_15380 [iatP] + OA04_15360 [ibpA] (relation type not given).

Genes:
livG (OA04_44160): leucine/isoleucine/valine transporter ATP-bindingsubunit [K01995]
livF (OA04_44150): leucine/isoleucine/valine transporter ATP-bindingsubunit [K01996]
livH (OA04_44180): branched-chain amino acid transporter permease subunit LivH [K01997]
livM (OA04_44170): leucine/isoleucine/valine transporter permease subunit [K01998]
livK (OA04_44190): High-affinity branched-chain amino acid ABC transporter, periplasmic binding protein [K01999]
OA04_25030: Putative glycine betaine/L-proline ABC transporter, ATPase subunit [K02000; EC 7.6.2.9]
proV (OA04_35830): glycine betaine/L-proline transport ATP-binding protein [K02000; EC 7.6.2.9]
OA04_25040: Putative glycine betaine/L-proline ABC transporter [K02001]
proW (OA04_35840): Glycine betaine/proline ABC transporter permease [K02001]
OA04_25000: Choline ABC transporter, periplasmic binding protein [K02002]
proX (OA04_35850): Glycine betaine/proline ABC transporter periplasmic binding protein [K02002]
OA04_14230: ABC transporter ATP-binding protein [K02010; EC 7.2.2.7]
fbpC (OA04_15450): Ferric iron ABC transporter ATP-binding protein [K02010; EC 7.2.2.7]
afuC (OA04_29120): ferric ABC transporter ATP-binding protein [K02010; EC 7.2.2.7]
sfuC (OA04_31340): iron(III)-transport ATP-binding protein [K02010; EC 7.2.2.7]
OA04_34190: ABC-type Fe3+/spermidine/putrescine transport system, ATPase component [K02010; EC 7.2.2.7]
OA04_14210: ABC transporter permease [K02011]
fbpB (OA04_15460): Ferric iron ABC transporter, permease protein [K02011]
afuB (OA04_29110): ferric ABC transporter permease protein [K02011]
sfuB (OA04_31330): iron ABC transporter permease [K02011]
OA04_34200: ABC-type Fe3+/spermidine/putrescine transport system, permease component [K02011]
OA04_14220: ABC transporter substrate binding protein [K02012]
fbpA (OA04_15470): Ferric iron ABC transporter, substrate binding protein [K02012]
afuA (OA04_29100): ABC transporter iron-binding protein [K02012]
sfuA (OA04_31320): iron(III)-binding periplasmic protein [K02012]
modC (OA04_14770): molybdate transporter ATP-binding protein [K02017; EC 7.3.2.5]
modB (OA04_14760): molybdate ABC transporter permease [K02018]
modA (OA04_14750): molybdate transporter periplasmic protein [K02020]
OA04_30940: molybdate ABC transporter periplasmic molybdate-binding protein [K02020]
pstB_2 (OA04_31570): phosphate transporter ATP-binding protein [K02036; EC 7.3.2.1]
pstB (OA04_45540): phosphate transporter ATP-binding protein [K02036; EC 7.3.2.1]
pstC_2 (OA04_31590): phosphate ABC transporter permease [K02037]
pstC (OA04_45560): phosphate transporter permease subunit PstC [K02037]
pstA_2 (OA04_31580): phosphate ABC transporter permease [K02038]
pstA (OA04_45550): phosphate transporter permease subunit PtsA [K02038]
pstS2 (OA04_11580): phosphate binding protein [K02040]
pstS (OA04_45570): phosphate ABC transporter periplasmic substrate-binding protein [K02040]
phnC (OA04_10270): phosphonate ABC transporter, ATPase subunit [K02041; EC 7.3.2.2]
phnE (OA04_10290): phosphonate ABC transporter, inner membrane subunit [K02042]
phnE2 (OA04_10300): phosphonate ABC transporter, inner membrane subunit [K02042]
phnD (OA04_10280): phosphonate ABC transporter, periplasmic phosphonate binding protein [K02044]
cysA (OA04_33840): sulfate ABC transporter ATP-binding protein [K02045; EC 7.3.2.3]
cysT (OA04_08860): sulfate/thiosulfate transporter subunit [K02046]
cysU (OA04_33860): sulfate ABC transporter permease [K02046]
cysW (OA04_08870): sulfate/thiosulfate transporter permease subunit [K02047]
cysW_2 (OA04_33850): sulfate ABC transporter permease protein [K02047]
cysP (OA04_08850): thiosulfate transporter subunit [K02048]
thiQ (OA04_38900): thiamine transporter ATP-binding subunit [K02062; EC 7.6.2.15]
thiP (OA04_38890): thiamine transporter membrane protein [K02063]
tbpA (OA04_38880): thiamine ABC transporter, periplasmic binding protein [K02064]
mlaF (OA04_03320): putative ABC phospholipid transporter ATP-binding protein [K02065]
mlaE (OA04_03330): putative phospholipid ABC transporter permease [K02066]
mlaD (OA04_03340): putative phospholipid ABC transporter, periplasmic phospholipid binding protein MlaD [K02067]
OA04_20440: ABC transporter ATP-binding protein [K02071]
OA04_25990: ABC transporter ATP-binding protein [K02071]
metN_2 (OA04_30700): Methionine import ATP-binding protein metN 2 [K02071]
metN (OA04_36110): DL-methionine transporter ATP-binding subunit [K02071]
OA04_20450: ABC transporter permease [K02072]
OA04_25980: binding-protein-dependent transport systems innermembrane component [K02072]
metI_2 (OA04_30690): binding-protein-dependent transport systems innermembrane component [K02072]
metI (OA04_36120): DL-methionine transporter permease [K02072]
OA04_20470: lipoprotein [K02073]
OA04_26000: lipoprotein [K02073]
OA04_29060: lipoprotein, YaeC family [K02073]
metQ_2 (OA04_30680): DL-methionine transporter substrate-binding subunit [K02073]
metQ_1 (OA04_36130): DL-methionine transporter substrate-binding subunit [K02073]
ccmA (OA04_18220): cytochrome c biogenesis protein CcmA [K02193; EC 7.6.2.5]
ccmB (OA04_18230): heme exporter protein B [K02194]
ccmC (OA04_18240): heme exporter protein C [K02195]
ccmD (OA04_18250): heme exporter protein D [K02196]
OA04_02820: cystine-binding periplasmic protein [K02424]
OA04_07030: ABC transporter domain protein [K02471]
fusD (OA04_08820): ABC transporter domain protein [K02471]
OA04_13360: ABC transporter ATP binding component [K02471]
macB (OA04_08890): macrolide-specific ABC-type efflux carrier [K05685; EC 7.6.2.-]
modF (OA04_14710): molybdenum transport ATP-binding protein ModF [K05776]
OA04_07310: sugar ABC transporter periplasmic-binding protein [K05813]
ugpB2 (OA04_23810): glycerol-3-phosphate-binding periplasmic proteinprecursor [K05813]
ugpB (OA04_43990): glycerol-3-phosphate transporter periplasmic-binding protein [K05813]
OA04_07270: binding-protein-dependent transport system protein [K05814]
ugpA (OA04_43980): glycerol-3-phosphate transporter permease [K05814]
OA04_07280: putative binding-protein-dependent transport system protein [K05815]
ugpE (OA04_43970): glycerol-3-phosphate transporter membrane protein [K05815]
OA04_07300: sugar ABC transporter ATP-binding protein [K05816; EC 7.6.2.10]
ugpC (OA04_43960): glycerol-3-phosphate transporter ATP-binding subunit [K05816; EC 7.6.2.10]
btuC (OA04_17780): Vitamin B12 ABC transporter permease [K06073]
btuD (OA04_17800): Vitamin B12 ABC transporter ATPase [K06074; EC 7.6.2.8]
OA04_11420: antimicrobial peptide efflux ABC transporter permease/ATPase [K06159]
rbsD (OA04_00100): D-ribose pyranase [K06726; EC 5.4.99.62]
btuF (OA04_33920): vitamin B12-transporter protein BtuF [K06858]
lptB (OA04_03260): LPS export ABC transporter ATPase [K06861; EC 7.5.2.5]
lptF (OA04_04560): LPS export ABC transporter permease [K07091]
mlaB (OA04_03360): ABC transporter maintaining OM lipid asymmetry, cytoplasmic STAS component [K07122]
mlaC (OA04_03350): putative phospholipid-binding protein, periplasmic [K07323]
lolC (OA04_17690): outer membrane-specific lipoprotein transporter subunit LolC [K09808]
lolE (OA04_17710): outer membrane-specific lipoprotein transporter subunit LolE [K09808]
lolD (OA04_17700): lipoprotein transporter ATP-binding subunit [K09810; EC 7.6.2.-]
ftsX (OA04_44220): cell division protein FtsX [K09811]
ftsE (OA04_44230): cell division protein FtsE [K09812]
znuA (OA04_24340): high-affinity zinc transporter periplasmic protein [K09815]
znuB (OA04_24360): high-affinity zinc transporter membrane protein [K09816]
znuC (OA04_24350): high-affinity zinc transporter ATPase [K09817; EC 7.2.2.20]
aapJ (OA04_02800): general L-amino ABC transporter binding protein [K09969]
OA04_42530: Amino acid ABC transporter periplasmic binding protein [K09969]
aapQ (OA04_02790): general L-amino acid ABC transporter permease [K09970]
OA04_42540: Glutamate/glutamine/aspartate/asparagine transport system permease protein [K09970]
aapM (OA04_02780): general L-amino acid ABC transporter permease [K09971]
OA04_42550: polar amino acid ABC transporter, inner membranesubunit [K09971]
aapP (OA04_02770): general L-amino acid ABC transporter ATP-bindingprotein [K09972; EC 7.4.2.1]
OA04_42560: General L-amino acid ABC transporter ATP-bindingprotein [K09972; EC 7.4.2.1]
artJ (OA04_25800): arginine-binding periplasmic protein 2 [K09996]
artI (OA04_25770): arginine-binding periplasmic protein 1 [K09997]
artM (OA04_25790): arginine transporter permease subunit ArtM [K09998]
artQ (OA04_25780): arginine transporter permease subunit ArtQ [K09999]
artP (OA04_25760): arginine ABC transporter ATP-binding protein [K10000; EC 7.4.2.1]
gltI (OA04_13680): glutamate and aspartate transporter subunit [K10001]
gltK (OA04_13660): glutamate/aspartate transport system permease [K10002]
gltJ (OA04_13670): glutamate/aspartate transport system permease [K10003]
gltL (OA04_13650): glutamate/aspartate transport ATP-binding protein [K10004; EC 7.4.2.1]
OA04_02810: amino acid transport system permease [K10009]
OA04_08180: extracellular solute-binding protein family 3 [K10013]
hisJ (OA04_30410): histidine-binding periplasmic protein [K10014]
hisM (OA04_30390): histidine ABC transporter permease [K10015]
hisQ (OA04_30400): histidine ABC transporter permease [K10016]
hisP (OA04_30380): histidine/lysine/arginine/ornithine transporter subunit [K10017; EC 7.4.2.1]
occJ (OA04_41360): octopine-binding periplasmic protein [K10018]
occM (OA04_41340): octopine transport system permease subunit OccM [K10019]
occQ (OA04_41330): octopine transport system permease subunit OccQ [K10020]
occP (OA04_41350): octopine permease ATP-binding protein P [K10021; EC 7.4.2.1]
glnH (OA04_26800): glutamine ABC transporter periplasmic protein [K10036]
glnP (OA04_26810): glutamine ABC transporter permease [K10037]
glnQ (OA04_26820): glutamine ABC transporter ATP-binding protein [K10038; EC 7.4.2.1]
ganK (OA04_31730): Galactan ABC transporter ATP-binding protein [K10111; EC 7.5.2.-]
rhiK (OA04_37710): putative rhamnogalacturonides ABC transporter, ATP-binding protein [K10111; EC 7.5.2.-]
OA04_08520: sugar ABC transporter periplasmic-binding protein [K10188]
OA04_08530: lactose ABC transporter permease [K10189]
OA04_08540: sugar ABC transporter permease [K10190]
OA04_08550: sugar ABC transporter ATP-binding protein [K10191]
OA04_21720: extracellular solute-binding protein family 1 [K10192]
togB (OA04_23570): putative sugar-binding protein [K10192]
OA04_36390: periplasmic-binding protein [K10192]
togM (OA04_23540): binding-protein-dependent transport system, inner membrane component TogM [K10193]
togN (OA04_23550): binding-protein-dependent transport system, inner membrane component TogN [K10194]
togA (OA04_23560): ABC transporter ATP-binding protein [K10195]
rbsB (OA04_00130): D-ribose transporter subunit RbsB [K10439]
OA04_29740: sugar ABC transporter periplasmic binding protein [K10439]
rbsC (OA04_00120): ribose ABC transporter permease [K10440]
OA04_29710: second inner-membrane subunit of the putative sugar transporter [K10440]
OA04_29720: inner-membrane subunit of the putative sugar transporter [K10440]
rbsA (OA04_00110): D-ribose transporter ATP-binding protein [K10441; EC 7.5.2.7]
OA04_29730: sugar ABC transporter ATP-binding subunit [K10441; EC 7.5.2.7]
araF (OA04_22300): L-arabinose-binding periplasmic protein [K10537]
araH (OA04_22280): L-arabinose transporter permease [K10538]
araG (OA04_22290): L-arabinose transporter ATP-binding protein [K10539; EC 7.5.2.12]
xylF (OA04_01100): D-xylose transporter subunit XylF [K10543]
xylH (OA04_01120): xylose transport system permease [K10544]
xylG (OA04_01110): xylose transporter ATP-binding subunit [K10545; EC 7.5.2.10]
ytfR (OA04_43120): galactofuranose/arabinofuranose ABC transporter ATP-binding protein [K10820; EC 7.5.2.9]
oppF (OA04_22680): oligopeptide transport ATP-binding protein [K10823]
fhuC (OA04_34010): ferric hydroxamate transporter ATP-binding subunit [K10829; EC 7.2.2.16]
potD (OA04_24030): spermidine/putrescine ABC transporter periplasmicsubstrate-binding protein [K11069]
potC (OA04_24020): spermidine/putrescine ABC transporter membrane protein [K11070]
potB (OA04_24010): spermidine/putrescine ABC transporter membrane protein [K11071]
potA (OA04_24000): putrescine/spermidine ABC transporter ATPase [K11072; EC 7.6.2.11]
potF (OA04_25860): putrescine ABC transporter periplasmic-binding protein [K11073]
potI (OA04_25830): putrescine ABC transporter membrane protein [K11074]
potH (OA04_25840): Putrescine ABC transporter, permease protein PotH [K11075]
potG (OA04_25850): spermidine/putrescine ABC transporter ATPase subunit [K11076; EC 7.6.2.16]
msbA (OA04_24980): lipid A ABC exporter, fused ATPase and inner membrane subunits MsbA [K11085; EC 7.5.2.6]
yfeA (OA04_23430): periplasmic chelated iron-binding protein [K11604]
yfeC (OA04_23450): chelated iron transport system membrane protein YfeC [K11605]
yfeD (OA04_23460): chelated iron transport system membrane protein [K11606]
yfeB (OA04_23440): chelated iron transport system membrane protein YfeB [K11607]
lptG (OA04_04570): LPS export ABC transporter permease [K11720]
urtA (OA04_21130): Urea ABC transporter, periplasmic urea binding protein [K11959]
urtB (OA04_21140): urea ABC transporter, permease protein UrtB [K11960]
urtC (OA04_21150): urea ABC transporter, permease protein UrtC [K11961]
urtD (OA04_21160): Urea ABC transporter, ATPase protein UrtD [K11962]
urtE (OA04_21170): Urea ABC transporter, ATPase protein UrtE [K11963]
OA04_27260: periplasmic dipeptide transport protein [K12368]
dppA (OA04_44810): periplasmic dipeptide transport protein [K12368]
dppB (OA04_44800): dipeptide transporter permease DppB [K12369]
dppC (OA04_44790): dipeptide transporter [K12370]
dppD (OA04_44780): dipeptide transporter ATP-binding subunit DppB [K12371]
dppF (OA04_44770): dipeptide transporter ATP-binding subunit DppF [K12372]
prtD (OA04_27050): protease secretion ATP-binding protein [K12536]
hasD (OA04_28720): type I secretion ATP-binding protein [K12536]
OA04_11390: type I secretion protein, ATP-binding protein [K12541]
OA04_33500: type I secretion system fused permease/ATPase [K12541]
OA04_01560: ABC transporter periplasmic-binding protein [K13889]
gsiB (OA04_27680): Glutathione ABC transporter periplasmic binding protein [K13889]
OA04_01550: ABC transporter permease [K13890]
gsiC (OA04_27670): Glutathione ABC transporter permease protein [K13890]
OA04_01540: ABC transporter permease [K13891]
gsiD (OA04_27660): Glutathione ABC transporter permease protein [K13891]
OA04_01570: ABC transporter related protein [K13892]
gsiA (OA04_27690): Glutathione ABC transporter ATPase [K13892]
OA04_26380: ABC transporter periplasmic-binding protein [K13893]
OA04_26390: binding-protein-dependent transporter [K13894]
OA04_26400: ABC transporter permease [K13895]
OA04_26410: ABC transporter ATP-binding protein [K13896]
OA04_28390: ABC transporter related protein [K14698; EC 7.-.-.-]
OA04_28380: ABC transporter related protein [K14699; EC 7.-.-.-]
tauA (OA04_28800): Taurine ABC transporter, periplasmic binding protein [K15551]
tauC (OA04_28790): taurine transport system permease [K15552]
atsR (OA04_28460): putative sulfate ester transporter, periplasmic binding component [K15553]
OA04_28820: ABC transporter periplasmic binding protein [K15553]
OA04_38100: Taurine transporter substrate-binding protein [K15553]
astR (OA04_43710): sulfate ester periplasmic binding protein [K15553]
ssuA (OA04_45010): alkanesulfonate transporter substrate-binding subunit [K15553]
atsB (OA04_28470): Putative ABC-type alkanesulfonates transport system, permeaseprotein [K15554]
OA04_28840: ABC transporter permease [K15554]
astB (OA04_43670): sulfate ester ABC transporter permease [K15554]
ssuC (OA04_45030): aliphatic sulfonates transport permease [K15554]
atsC (OA04_28480): Putative ABC-type alkanesulfonates transport system, ATP-bindingprotein [K15555; EC 7.6.2.14]
tauB (OA04_28780): taurine transport ATP-binding protein [K15555; EC 7.6.2.14]
OA04_28830: ABC transporter ATP-binding protein [K15555; EC 7.6.2.14]
astC (OA04_43660): sulfate ester ABC transporter ATP-binding protein [K15555; EC 7.6.2.14]
ssuB (OA04_45040): aliphatic sulfonates transporter ATP-binding subunit [K15555; EC 7.6.2.14]
nasF (OA04_29830): nitrate-binding proteint [K15576]
nasE (OA04_29820): nitrate transporter permease component [K15577]
nasD (OA04_29810): nitrate transport protein [K15578; EC 7.3.2.4]
OA04_18870: periplasmic oligopeptide-binding protein [K15580]
mppA (OA04_19470): periplasmic murein peptide-binding protein [K15580]
oppA1 (OA04_22720): periplasmic oligopeptide-binding protein [K15580]
oppA2 (OA04_22730): periplasmic oligopeptide-binding protein [K15580]
oppB (OA04_22710): oligopeptide transporter permease [K15581]
oppC (OA04_22700): oligopeptide transport system permease [K15582]
oppD (OA04_22690): oligopeptide transporter ATP-binding protein [K15583]
ganE (OA04_31750): Periplasmic binding protein of galactan transportsystem [K15770]
ganF (OA04_31760): Galactan ABC transport system, permease component [K15771]
ganG (OA04_31770): Galactan ABC transport system, permease component [K15772]
cydC (OA04_25600): cysteine/glutathione ABC transporter membrane protein/ATP-binding protein [K16012]
cydD (OA04_25590): cysteine/glutathione ABC transporter membrane protein/ATP-binding protein [K16013]
OA04_42600: amino acid ABC transporter binding protein [K16961]
OA04_42590: polar amino acid ABC transporter, inner membranesubunit [K16962]
OA04_42580: amino acid ABC transporter ATP-binding protein [K16963]
OA04_18900: ABC transporter, periplasmic sugar binding protein [K17202]
OA04_18930: sugar ABC transporter permease [K17203]
OA04_18920: L-arabinose ABC transporter, ATP-binding protein [K17204]
OA04_15360: sugar ABC transporter periplasmic protein [K17208]
OA04_15380: sugar ABC transporter permease [K17209]
OA04_15370: sugar ABC transporter ATP-binding protein [K17210]
rhiL (OA04_37750): putative rhamnogalacturonides ABC transporter, substrate-binding protein [K17241]
rhiG (OA04_37700): putative rhamnogalacturonides ABC transporter, permease component 2 [K17242]
rhiF (OA04_37690): putative rhamnogalacturonides ABC transporter, permease component 1 [K17243]
mdlA (OA04_12060): multidrug transporter membrane ATP-binding protein MdlA [K18889]
mdlB (OA04_12070): multidrug transporter membrane ATP-binding protein MdlB [K18890]
sapA (OA04_19230): peptide transport system permease SapA [K19226]
sapB (OA04_19220): peptide transport system permease SapB [K19227]
sapC (OA04_19210): peptide transport system permease SapC [K19228]
sapD (OA04_19200): peptide transport system ATP-binding protein SapD [K19229]
sapF (OA04_19190): peptide transport system ATP-binding protein SapF [K19230]
sbp (OA04_33870): sulfate-binding protein [K23163]
fecB (OA04_11200): iron-dicitrate transporter substrate-binding subunit [K23181]
fecD (OA04_11180): iron-dicitrate transporter subunit FecD [K23182]
fecC (OA04_11190): iron-dicitrate transporter permease subunit [K23183]
fecE (OA04_11170): iron-dicitrate transporter ATP-binding subunit [K23184; EC 7.2.2.18]
fhuD (OA04_34000): ferric hydroxamate transporter substrate-bindingsubunit [K23227]
fhuB (OA04_33990): ferric hydroxamate transporter permease subunit [K23228]
ytfQ (OA04_43130): galactofuranose/arabinofuranose ABC transporter periplasmic binding protein [K23508]
yjfF (OA04_43100): galactofuranose/arabinofuranose ABC transporter permease [K23509]
ytfT (OA04_43110): galactofuranose/arabinofuranose ABC transporter permease [K23509]
